Organism: Bacteroides xylanisolvens. Proteins placed by automatic annotation (unreviewed entries).

Sub-pathway: acetyl-CoA from acetate
Step 1 of 2: acetate kinase (EC 2.7.2.1). Genes: ackA (GA574_07365, A0A7J5P5Q8)
  acetate + ATP = acetyl phosphate + ADP [RHEA:11352]

Pathway: acetyl-CoA biosynthesis (metabolic intermediate biosynthesis) in Bacteroides xylanisolvens.
